Organism: Tarenaya hassleriana
Source: MapMan bin assignment (PLAZA 5.0)

Genes assigned to this bin (4):
THA.LOC104822137, THA.LOC104821208, THA.LOC104805661, THA.LOC104803407

MapMan bin: Polyamine metabolism > polyamine degradation > FAD-dependent polyamine oxidase activities > peroxisomal polyamine oxidase (PAO2/3/4)
Identifier: 8.5.2.2
Parent bin: Polyamine metabolism > polyamine degradation > FAD-dependent polyamine oxidase activities
